Target: FBLN2
Organism: Homo sapiens
Evidence: text mining, prediction, high-throughput screens or automatic expansion of pathway diagrams; not curated as such by hand
Identifier: P98095
Protein name: Fibulin-2

Text-mined or predicted regulation:
1. Transcription factors without a cited paper, each regulates transcription of FBLN2: CEBPA, CTCF, EGR1, ETS1, FOS, FOXA1, FOXP1, GATA3, HNF4A, MITF, SOX2, SPI1, STAT1 [PAZAR, DoRothEA confidence D]; CLOCK, FOSL1, MYB, NR2F1, SNAI2, TEAD2, THAP1, TP63, VDR, ZC3H8, ZNF592, ZNF92 [ReMap, DoRothEA confidence D]; GRHL2 [HOCOMOCO, ReMap, DoRothEA confidence C]; TFAP2C, ZNF263 [PAZAR, ReMap, DoRothEA confidence B]